Pathway: Arachidonic acid metabolism - Dinoponera quadriceps
KEGG pathway dqu00590
Organism: Dinoponera quadriceps (Eukaryotes > Animals > Insects > Hymenoptera)
Projected from a reference pathway through KEGG orthologs, so not all of it need apply to this organism.
Class: Metabolism > Lipid metabolism

Reactions
* Phosphatidylcholine <=> Arachidonate. Phosphatidylcholine + H2O <=> 1-Acyl-sn-glycero-3-phosphocholine + Arachidonate (R01317, EC 3.1.1.4). Catalysed by secretory phospholipase A2: 106743851, GXIVsPLA2 (106749197), 106745007, 106748118, 106742622, 106750467, 106743936; phospholipase B1, membrane-associated: 106750229.
* Prostaglandin F2alpha => 15-Keto-prostaglandin F2alpha. Prostaglandin F2alpha + NAD+ <=> 15-Keto-prostaglandin F2alpha + NADH + H+ (R02683, EC 1.1.1.141). Catalysed by 15-hydroxyprostaglandin dehydrogenase (NAD): 106744379, 106744380, 106744382, 106741128, 106744377.
* Prostaglandin H2 <=> Prostaglandin E2 (R02265, EC 5.3.99.3). Catalysed by microsomal prostaglandin-E synthase 2: Su(P) (106745971); cytosolic prostaglandin-E synthase: p23 (106748845).
* Prostaglandin E2 => (5Z,13E)-11alpha-Hydroxy-9,15-dioxoprost-5,13-dienoate. Prostaglandin E2 + NAD+ <=> (5Z,13E)-11alpha-Hydroxy-9,15-dioxoprost-5,13-dienoate + NADH + H+ (R02580, EC 1.1.1.141). Catalysed by 15-hydroxyprostaglandin dehydrogenase (NAD): 106744379, 106744380, 106744382, 106741128, 106744377.
* (5Z,13E)-11alpha-Hydroxy-9,15-dioxoprost-5,13-dienoate => (5Z)-11alpha-Hydroxy-9,15-dioxoprostanoate. (5Z)-11alpha-Hydroxy-9,15-dioxoprostanoate + NAD+ <=> (5Z,13E)-11alpha-Hydroxy-9,15-dioxoprost-5,13-dienoate + NADH + H+ (R04556, EC 1.3.1.48). Catalysed by prostaglandin reductase 1: 106747911.
* (5Z,13E)-11alpha-Hydroxy-9,15-dioxoprost-5,13-dienoate => (5Z)-11alpha-Hydroxy-9,15-dioxoprostanoate. (5Z)-11alpha-Hydroxy-9,15-dioxoprostanoate + NADP+ <=> (5Z,13E)-11alpha-Hydroxy-9,15-dioxoprost-5,13-dienoate + NADPH + H+ (R04557, EC 1.3.1.48). Catalysed by prostaglandin reductase 1: 106747911.
* Prostaglandin E2 => Prostaglandin F2alpha. Prostaglandin F2alpha + NADP+ <=> Prostaglandin E2 + NADPH + H+ (R02581, EC 1.1.1.184, 1.1.1.189). Catalysed by carbonyl reductase 1: 106748457.
* Prostaglandin H2 <=> Prostaglandin D2 (R02266, EC 5.3.99.2). Catalysed by prostaglandin-H2 D-isomerase / glutathione transferase: 106743045, 106743046, 106743047, 106744499.
* 15(S)-HPETE => (15S)-15-Hydroxy-5,8,11-cis-13-trans-eicosatetraenoate. 2 Glutathione + 15(S)-HPETE <=> Glutathione disulfide + (15S)-15-Hydroxy-5,8,11-cis-13-trans-eicosatetraenoate + H2O (R07035, EC 1.11.1.12). Catalysed by phospholipid-hydroperoxide glutathione peroxidase: 106745051.
* Leukotriene A4 => Leukotriene B4. Leukotriene A4 + H2O <=> Leukotriene B4 (R03057, EC 3.3.2.6). Catalysed by leukotriene-A4 hydrolase: 106744342.
* Leukotriene B4 => 12-Keto-leukotriene B4. Leukotriene B4 + NAD+ <=> 12-Keto-leukotriene B4 + H+ + NADH (R03863, EC 1.3.1.48). Catalysed by prostaglandin reductase 1: 106747911.
* Leukotriene B4 => 12-Keto-leukotriene B4. Leukotriene B4 + NADP+ <=> 12-Keto-leukotriene B4 + H+ + NADPH (R03864, EC 1.3.1.48). Catalysed by prostaglandin reductase 1: 106747911.
* Leukotriene C4 => Leukotriene D4. Leukotriene C4 + H2O <=> Leukotriene D4 + L-Glutamate (R09875, EC 3.4.19.14). Catalysed by gamma-glutamyltranspeptidase / glutathione hydrolase / leukotriene-C4 hydrolase: 106740549, 106745935.
* 5(S)-HPETE => 5(S)-HETE. 2 Glutathione + 5(S)-HPETE <=> Glutathione disulfide + 5(S)-HETE + H2O (R07034, EC 1.11.1.12). Catalysed by phospholipid-hydroperoxide glutathione peroxidase: 106745051.
* 12(S)-HPETE => 12(S)-HETE. 2 Glutathione + 12(S)-HPETE <=> Glutathione disulfide + 12(S)-HETE + H2O (R13043, EC 1.11.1.12). Catalysed by phospholipid-hydroperoxide glutathione peroxidase: 106745051.
